Organism: Secundilactobacillus odoratitofui DSM 19909 = JCM 15043. Proteins placed by automatic annotation (unreviewed entries).

Member: galactokinase (EC 2.7.1.6). Genes: galK (FD04_GL001774, A0A0R1LVQ1)
  alpha-D-galactose + ATP = alpha-D-galactose 1-phosphate + ADP + H(+) [RHEA:13553]
Member: UDP-glucose--hexose-1-phosphate uridylyltransferase (EC 2.7.7.12). Genes: galT (FD04_GL001776, A0A0R1LLX5)
  alpha-D-galactose 1-phosphate + UDP-alpha-D-glucose = alpha-D-glucose 1-phosphate + UDP-alpha-D-galactose [RHEA:13989]
Member: UDP-glucose 4-epimerase (EC 5.1.3.2). Genes: FD04_GL001775 (A0A0R1LWW8)
  UDP-alpha-D-glucose = UDP-alpha-D-galactose [RHEA:22168]

Pathway: galactose metabolism (carbohydrate metabolism) in Secundilactobacillus odoratitofui DSM 19909 = JCM 15043.
